Organism: Chryseomicrobium excrementi. Proteins placed by automatic annotation (unreviewed entries).

Member: coproporphyrinogen III oxidase (coproporphyrin-forming) (EC 1.3.3.15). Genes: CQS04_04280 (A0A2M9F3Q9)
  coproporphyrinogen III + 3 O2 = coproporphyrin III + 3 H2O2 [RHEA:43436]
Member: coproporphyrin ferrochelatase (EC 4.99.1.9). Genes: hemH (CQS04_04285, A0A2M9F3Q8)
  Fe-coproporphyrin III + 2 H(+) = coproporphyrin III + Fe(2+) [RHEA:49572]

Pathway: protoheme biosynthesis (porphyrin-containing compound metabolism) in Chryseomicrobium excrementi.
